L-proline degradation into L-glutamate in Pseudoponticoccus marisrubri

Class: Amino-acid degradation. Proteins placed by automatic annotation (unreviewed entries).

Sub-pathway: L-glutamate from L-proline
Step 2 of 2: L-glutamate gamma-semialdehyde dehydrogenase (EC 1.2.1.88); proline dehydrogenase (EC 1.5.5.2). Genes: AVJ23_09005 (A0A0W7WKT4)
  L-glutamate 5-semialdehyde + NAD(+) + H2O = L-glutamate + NADH + 2 H(+) [RHEA:30235]
  L-proline + a quinone = (S)-1-pyrroline-5-carboxylate + a quinol + H(+) [RHEA:23784]
